Purine nucleoside salvage in Sphingomonas horti

Class: Purine metabolism. Proteins placed by automatic annotation (unreviewed entries).

Member: purine-nucleoside phosphorylase (EC 2.4.2.1). Genes: GON01_14000 (A0A6I4J4C6)
  a purine D-ribonucleoside + phosphate = a purine nucleobase + alpha-D-ribose 1-phosphate [RHEA:19805]
